RNA processing > RNA homeostasis > NMD Nonsense-Mediated Decay > eRF1-eRF3 aberrant mRNA detection complex > GTPase component eRF3
Physcomitrium patens, MapMan bin assignment (MapMan store resource 542)

Identifier: 16.4.6.1.2
Parent bin: RNA processing > RNA homeostasis > NMD Nonsense-Mediated Decay > eRF1-eRF3 aberrant mRNA detection complex

Genes assigned to this bin (1):
- pp3c27_2160v3.1
